A KEGG organism pathway
Organism: Tepidibacter aestuarii (Prokaryotes > Bacteria > Clostridia > Tepidibacter)
The steps and any description are KEGG's general ones. This genome's genes are matched to them by orthology.

Reactions
* 5-Oxoproline => L-Glutamate. ATP + 5-Oxoproline + 2 H2O <=> ADP + Orthophosphate + L-Glutamate (R00251, EC 3.5.2.9). Catalysed by 5-oxoprolinase (ATP-hydrolysing) subunit A: pxpA (T8CH_2784).
* Cys-Gly => Glycine + L-Cysteine. Cys-Gly + H2O <=> L-Cysteine + Glycine (R00899, EC 3.4.13.-). Catalysed by dipeptidase D: T8CH_0636.
* R-S-Cysteinylglycine => S-Substituted L-cysteine + Glycine. R-S-Cysteinylglycine + H2O <=> S-Substituted L-cysteine + Glycine (R04951, EC 3.4.13.-). Catalysed by dipeptidase D: T8CH_0636.
* Putrescine => Spermidine. S-Adenosylmethioninamine + Putrescine <=> 5'-Methylthioadenosine + Spermidine (R01920, EC 2.5.1.16). Catalysed by spermidine synthase: speE (T8CH_0365), speE (T8CH_3608).
* Cadaverine => Aminopropylcadaverine. S-Adenosylmethioninamine + Cadaverine <=> 5'-Methylthioadenosine + Aminopropylcadaverine (R08359, EC 2.5.1.16). Catalysed by spermidine synthase: speE.

Other genes on the map
* [EC:3.4.13.-]

This pathway is Glutathione metabolism - Tepidibacter aestuarii.
KEGG pathway teb00480
Class: Metabolism > Metabolism of other amino acids
